# Protein homeostasis > proteolysis > cysteine-type peptidase activities > C50-class protease separase (AESP)

Organism: Oryza brachyantha
Source: MapMan bin assignment (PLAZA 5.0)

Genes assigned to this bin (1):
- OB02G40930

Identifier: 19.4.1.6
Parent bin: Protein homeostasis > proteolysis > cysteine-type peptidase activities
